A KEGG organism pathway
Organism: Rhodoferax lithotrophicus (Prokaryotes > Bacteria > Betaproteobacteria > Rhodoferax)
The steps and any description are KEGG's general ones. This genome's genes are matched to them by orthology.
Only part of this genome's gene assignments is listed here.

Genes
MIZ03_1753: DNA polymerase III subunit epsilon [K02342; EC 2.7.7.7]
MIZ03_2139: DNA polymerase III PolC-type [K02342; EC 2.7.7.7]
MIZ03_4068: DNA polymerase III PolC-type [K02342; EC 2.7.7.7]
MIZ03_1527: DNA helicase II [K03657; EC 5.6.2.4]
MIZ03_2408: ATP-dependent DNA helicase Rep [K03657; EC 5.6.2.4]
MIZ03_3006: single-stranded-DNA-specific exonuclease RecJ [K07462; EC 3.1.-.-]

The pathway described above: Homologous recombination - Rhodoferax lithotrophicus
KEGG pathway rlh03440
Class: Genetic Information Processing > Replication and repair
